Pyridoxal 5'-phosphate biosynthesis in Prevotella micans F0438

Class: Cofactor biosynthesis. Proteins placed by automatic annotation (unreviewed entries).

Member: pyridoxal 5'-phosphate synthase (glutamine hydrolyzing) (EC 4.3.3.6). Genes: pdxS (HMPREF9140_00524, H1Q0T6)
  aldehydo-D-ribose 5-phosphate + D-glyceraldehyde 3-phosphate + L-glutamine = pyridoxal 5'-phosphate + L-glutamate + phosphate + 3 H2O + H(+) [RHEA:31507]
Member: pyridoxal 5'-phosphate synthase (glutamine hydrolyzing) (EC 4.3.3.6); glutaminase (EC 3.5.1.2). Genes: pdxT (HMPREF9140_00523, H1Q0T5)
  aldehydo-D-ribose 5-phosphate + D-glyceraldehyde 3-phosphate + L-glutamine = pyridoxal 5'-phosphate + L-glutamate + phosphate + 3 H2O + H(+) [RHEA:31507]
  L-glutamine + H2O = L-glutamate + NH4(+) [RHEA:15889]
